Protein export - Pectobacterium punjabense
KEGG pathway ppuj03060
Organism: Pectobacterium punjabense (Prokaryotes > Bacteria > Enterobacteria > Pectobacterium)
The steps and any description are KEGG's general ones. This genome's genes are matched to them by orthology.
Class: Genetic Information Processing > Folding, sorting and degradation

Genes
- secY (E2566_19305): preprotein translocase subunit SecY [K03076]
- secE (E2566_01235): preprotein translocase subunit SecE [K03073]
- secG (E2566_03435): preprotein translocase subunit SecG [K03075]
- secD (E2566_05785): protein translocase subunit SecD [K03072]
- secF (E2566_05790): protein translocase subunit SecF [K03074]
- yajC (E2566_05780): preprotein translocase subunit YajC [K03210]
- yidC (E2566_21835): membrane protein insertase YidC [K03217]
- secA (E2566_18115): preprotein translocase subunit SecA [K03070; EC 7.4.2.8]
- secB (E2566_20640): protein-export chaperone SecB [K03071]
- secM (E2566_18120): secA regulator SecM [K13301]
- E2566_16320: signal recognition particle protein [K03106; EC 3.6.5.4]
- ffs (E2566_06015): signal recognition particle sRNA small type [K01983]
- ftsY (E2566_00480): signal recognition particle-docking protein FtsY [K03110]
- E2566_01065: Sec-independent protein translocase subunit TatA [K03116]
- tatB (E2566_01070): Sec-independent protein translocase subunit TatB [K03117]
- tatC (E2566_01075): Sec-independent protein translocase subunit TatC [K03118]
- tatE (E2566_06530): twin-arginine translocase subunit TatE [K03425]
- lepB (E2566_15830): signal peptidase I [K03100; EC 3.4.21.89]
- E2566_18465: lipoprotein signal peptidase [K03101; EC 3.4.23.36]
